# Butanoate metabolism - Ensifer canadensis
KEGG pathway ecaa00650
Organism: Ensifer canadensis (Prokaryotes > Bacteria > Alphaproteobacteria > Ensifer)
Projected from a reference pathway through KEGG orthologs, so not all of it need apply to this organism.
Class: Metabolism > Carbohydrate metabolism

## GABA (gamma-Aminobutyrate) shunt (module M00027, partly present)
(1) L-Glutamate => 4-Aminobutanoate. Reaction R00261. No gene is listed for this step.
(2) 4-Aminobutanoate <=> Succinate semialdehyde. 4-Aminobutanoate + 2-Oxoglutarate <=> Succinate semialdehyde + L-Glutamate (R01648, EC 2.6.1.19). Catalysed by 4-aminobutyrate aminotransferase: J3R84_14450, J3R84_25295. Alternatively: 4-Aminobutanoate + Pyruvate <=> Succinate semialdehyde + L-Alanine (R10178, EC 2.6.1.96). Catalysed by 4-aminobutyrate---pyruvate transaminase: J3R84_20060, J3R84_32195.
(3) Succinate semialdehyde => Succinate. Succinate semialdehyde + NAD+ + H2O <=> Succinate + NADH + H+ (R00713, EC 1.2.1.16). Catalysed by succinate-semialdehyde dehydrogenase / glutarate-semialdehyde dehydrogenase: gabD (J3R84_17760), J3R84_24790, J3R84_25300, J3R84_28815, J3R84_32190. Alternatively: Succinate semialdehyde + NADP+ + H2O <=> Succinate + NADPH + H+ (R00714, EC 1.2.1.16, 1.2.1.79). Catalysed by succinate-semialdehyde dehydrogenase / glutarate-semialdehyde dehydrogenase: gabD, J3R84_24790, J3R84_25300, J3R84_28815, J3R84_32190.

## Ketone body biosynthesis, acetyl-CoA => acetoacetate/3-hydroxybutyrate/acetone (module M00088, partly present)
(1) Acetyl-CoA <=> Acetoacetyl-CoA. 2 Acetyl-CoA <=> CoA + Acetoacetyl-CoA (R00238, EC 2.3.1.9). Catalysed by acetyl-CoA C-acetyltransferase: J3R84_00825, J3R84_02665, J3R84_15810, J3R84_17280.
(2) Acetoacetyl-CoA + Acetyl-CoA => (S)-3-Hydroxy-3-methylglutaryl-CoA. Reaction R01978. No gene is listed for this step.
(3) (S)-3-Hydroxy-3-methylglutaryl-CoA => Acetoacetate + Acetyl-CoA. (S)-3-Hydroxy-3-methylglutaryl-CoA <=> Acetyl-CoA + Acetoacetate (R01360, EC 4.1.3.4). Catalysed by hydroxymethylglutaryl-CoA lyase: J3R84_26520.
(4) Acetoacetate <=> (R)-3-Hydroxybutanoate. (R)-3-Hydroxybutanoate + NAD+ <=> Acetoacetate + NADH + H+ (R01361, EC 1.1.1.30). Catalysed by 3-hydroxybutyrate dehydrogenase: J3R84_12585.
(5) From the product of step 3: Acetoacetate => Acetone. Reaction R01366. No gene is listed for this step.

## Further reactions
* Acetoacetate => Acetoacetyl-CoA. ATP + Acetoacetate + CoA <=> AMP + Diphosphate + Acetoacetyl-CoA (R01357, EC 6.2.1.16). Catalysed by acetoacetyl-CoA synthetase: J3R84_01810.
* Succinate <=> Fumarate. Quinone + Succinate <=> Hydroquinone + Fumarate (R02164, EC 1.3.5.1). Catalysed by succinate dehydrogenase flavoprotein subunit: sdhA (J3R84_16585); succinate dehydrogenase iron-sulfur subunit: J3R84_16580; succinate dehydrogenase cytochrome b subunit: sdhC (J3R84_16595); succinate dehydrogenase membrane anchor subunit: sdhD (J3R84_16590).
* Pyruvate => (S)-2-Acetolactate. (S)-2-Acetolactate + CO2 <=> 2 Pyruvate (R00226, EC 2.2.1.6). Catalysed by acetolactate synthase I/II/III large subunit: J3R84_00995, J3R84_10280, J3R84_11265, J3R84_24245, J3R84_27890, J3R84_32390; acetolactate synthase I/III small subunit: ilvN (J3R84_10275).
* (R)-Acetoin <=> (R,R)-Butane-2,3-diol. (R,R)-Butane-2,3-diol + NAD+ <=> (R)-Acetoin + NADH + H+ (R02946, EC 1.1.1.4). Catalysed by (R,R)-butanediol dehydrogenase / meso-butanediol dehydrogenase / diacetyl reductase: J3R84_10780, J3R84_34215.
* Diacetyl => (R)-Acetoin. (R)-Acetoin + NAD+ <=> Diacetyl + NADH + H+ (R02855, EC 1.1.1.303). Catalysed by (R,R)-butanediol dehydrogenase / meso-butanediol dehydrogenase / diacetyl reductase: J3R84_10780, J3R84_34215.
* Crotonoyl-CoA <=> (S)-3-Hydroxybutanoyl-CoA. (S)-3-Hydroxybutanoyl-CoA <=> Crotonoyl-CoA + H2O (R03026, EC 4.2.1.150, 4.2.1.17). Catalysed by enoyl-CoA hydratase: J3R84_19575; short-chain-enoyl-CoA hydratase: J3R84_11790, J3R84_17480; 3-hydroxyacyl-CoA dehydrogenase / enoyl-CoA hydratase / 3-hydroxybutyryl-CoA epimerase: J3R84_00815.
* (S)-3-Hydroxybutanoyl-CoA <=> Acetoacetyl-CoA. (S)-3-Hydroxybutanoyl-CoA + NAD+ <=> Acetoacetyl-CoA + NADH + H+ (R01975, EC 1.1.1.35). Catalysed by 3-hydroxyacyl-CoA dehydrogenase / enoyl-CoA hydratase / 3-hydroxybutyryl-CoA epimerase: J3R84_00815; 3-hydroxyacyl-CoA dehydrogenase: J3R84_22845.
* (S)-3-Hydroxybutanoyl-CoA <=> Acetoacetyl-CoA. (S)-3-Hydroxybutanoyl-CoA + NADP+ <=> Acetoacetyl-CoA + NADPH + H+ (R01976, EC 1.1.1.157). Catalysed by 3-hydroxybutyryl-CoA dehydrogenase: J3R84_14155.
* (S)-3-Hydroxybutanoyl-CoA <=> (R)-3-Hydroxybutanoyl-CoA (R03276, EC 5.1.2.3). Catalysed by 3-hydroxyacyl-CoA dehydrogenase / enoyl-CoA hydratase / 3-hydroxybutyryl-CoA epimerase: J3R84_00815.
* (R)-3-Hydroxybutanoyl-CoA <=> Acetoacetyl-CoA. (R)-3-Hydroxybutanoyl-CoA + NADP+ <=> Acetoacetyl-CoA + NADPH + H+ (R01977, EC 1.1.1.36). Catalysed by acetoacetyl-CoA reductase: J3R84_17270.
* (R)-3-Hydroxybutanoyl-CoA <=> Poly-beta-hydroxybutyrate. n (R)-3-Hydroxybutanoyl-CoA <=> Poly-beta-hydroxybutyrate + n CoA (R04254, EC 2.3.1.304). Catalysed by poly[(R)-3-hydroxyalkanoate] polymerase subunit PhaC: phaC (J3R84_06550).
* Poly-beta-hydroxybutyrate <=> (R)-3-((R)-3-Hydroxybutanoyloxy)butanoate. Poly-beta-hydroxybutyrate + H2O <=> Poly[(R)-3-hydroxybutanoate]x + (R)-3-((R)-3-Hydroxybutanoyloxy)butanoate (R05118, EC 3.1.1.75). Catalysed by poly(3-hydroxybutyrate) depolymerase: phaZ (J3R84_17810).
* Maleic acid <=> Fumarate (R01087, EC 5.2.1.1). Catalysed by maleate isomerase: eutA (J3R84_33390).
* 2-Hydroxyglutarate <=> 2-Hydroxyglutaryl-CoA. Acetyl-CoA + 2-Hydroxyglutarate <=> Acetate + 2-Hydroxyglutaryl-CoA (R04000, EC 2.8.3.12). Catalysed by glutaconate CoA-transferase, subunit B: J3R84_22415.
* Succinyl-CoA <=> Succinate. Succinyl-CoA + Acetate <=> Acetyl-CoA + Succinate (R10343, EC 2.8.3.18). Catalysed by succinyl-CoA:acetate CoA-transferase: J3R84_06115.
* meso-2,3-Butanediol <=> (S)-Acetoin. meso-2,3-Butanediol + NAD+ <=> (S)-Acetoin + NADH + H+ (R10504, EC 1.1.1.-). Catalysed by (R,R)-butanediol dehydrogenase / meso-butanediol dehydrogenase / diacetyl reductase: J3R84_10780, J3R84_34215.

## Other genes on the map
* J3R84_22420: CoA transferase subunit
